Organism: Zea mays
Source: MapMan bin assignment (PLAZA 5.0)

Genes assigned to this bin (1):
- LOC100273379 (reactive Intermediate Deaminase A, chloroplastic)

MapMan bin: Amino acid metabolism > biosynthesis > aspartate family > aspartate-derived amino acids > isoleucine > threonine reactive imine intermediate deaminase (RidA)
Identifier: 4.1.2.2.8.1
Parent bin: Amino acid metabolism > biosynthesis > aspartate family > aspartate-derived amino acids > isoleucine
